XMP biosynthesis via de novo pathway in Holzapfeliella floricola DSM 23037 = JCM 16512

Class: Purine metabolism. Proteins placed by automatic annotation (unreviewed entries).

Sub-pathway: XMP from IMP
Step 1 of 1: IMP dehydrogenase (EC 1.1.1.205). Genes: guaB (FC86_GL000137, A0A0R2DV49)
  IMP + NAD(+) + H2O = XMP + NADH + H(+) [RHEA:11708]
